Organism: Mesorhizobium australicum. Proteins placed by automatic annotation (unreviewed entries).

Member: apolipoprotein N-acyltransferase (EC 2.3.1.269). Genes: lnt (SAMN02982922_1577, A0A1X7NC61)
  N-terminal S-1,2-diacyl-sn-glyceryl-L-cysteinyl-[lipoprotein] + a glycerophospholipid = N-acyl-S-1,2-diacyl-sn-glyceryl-L-cysteinyl-[lipoprotein] + a 2-acyl-sn-glycero-3-phospholipid + H(+) [RHEA:48228]

Pathway: lipoprotein biosynthesis (N-acyl transfer) (protein modification) in Mesorhizobium australicum.
